Fatty acid beta-oxidation in Gulosibacter macacae

Class: Lipid metabolism. Proteins placed by automatic annotation (unreviewed entries).

Member: 3-hydroxyacyl-CoA dehydrogenase (EC 1.1.1.35). Genes: EG850_01510 (A0A3P3W1B1)
  a (3S)-3-hydroxyacyl-CoA + NAD(+) = a 3-oxoacyl-CoA + NADH + H(+) [RHEA:22432]
